Glutathione metabolism - Bubalus kerabau (carabao)
KEGG pathway bke00480
Organism: Bubalus kerabau (carabao) (Eukaryotes > Animals > Mammals > Artiodactyla)
Derived from the reference map by orthology, which does not show that the pathway is active here.
Only part of this genome's gene assignments is listed here.
Class: Metabolism > Metabolism of other amino acids

Glutathione biosynthesis, glutamate => glutathione (module M00118, complete in this genome):
1) L-Glutamate => gamma-L-Glutamyl-L-cysteine. ATP + L-Glutamate + L-Cysteine <=> ADP + Orthophosphate + gamma-L-Glutamyl-L-cysteine (R00894, EC 6.3.2.2). Catalysed by glutamate---cysteine ligase catalytic subunit: GCLC (129646074); glutamate---cysteine ligase regulatory subunit: GCLM (129655106).
2) gamma-L-Glutamyl-L-cysteine => Glutathione. ATP + gamma-L-Glutamyl-L-cysteine + Glycine <=> ADP + Orthophosphate + Glutathione (R00497, EC 6.3.2.3). Catalysed by glutathione synthase: GSS (129625874).

Further reactions:
  gamma-L-Glutamyl-L-cysteine => L-Cysteine + 5-Oxoproline. gamma-L-Glutamyl-L-cysteine <=> 5-Oxoproline + L-Cysteine (R02743, EC 4.3.2.9). Catalysed by gamma-glutamylcyclotransferase: GGCT (129659258).
  5-Oxoproline => L-Glutamate. ATP + 5-Oxoproline + 2 H2O <=> ADP + Orthophosphate + L-Glutamate (R00251, EC 3.5.2.9). Catalysed by 5-oxoprolinase (ATP-hydrolysing): OPLAH (129626490).
  NADPH + Glutathione disulfide => NADP+ + Glutathione. 2 Glutathione + NADP+ <=> Glutathione disulfide + NADPH + H+ (R00115, EC 1.8.1.7). Catalysed by glutathione reductase (NADPH): GSR (129643070).
  Glutathione => Glutathione disulfide. Hydrogen peroxide + 2 Glutathione <=> Glutathione disulfide + 2 H2O (R00274, EC 1.11.1.9). Catalysed by glutathione peroxidase: GPX2 (129621673), GPX8 (129632786), GPX1 (129635363), GPX3 (129635750), GPX6 (129645648), 129645649.
  Glutathione => Cys-Gly + L-Glutamate. Glutathione + H2O <=> Cys-Gly + L-Glutamate (R00494, EC 3.4.19.13). Catalysed by gamma-glutamyltranspeptidase / glutathione hydrolase: GGT7 (129625075), GGT6 (129649431); gamma-glutamyltranspeptidase / glutathione hydrolase / leukotriene-C4 hydrolase: GGT5 (129629954).
  Cys-Gly => Glycine + L-Cysteine. Cys-Gly + H2O <=> L-Cysteine + Glycine (R00899, EC 3.4.11.2). Catalysed by aminopeptidase N: ANPEP (129633721).
  Glutathione + L-Amino acid => (5-L-Glutamyl)-L-amino acid + Cys-Gly. Glutathione + L-Amino acid <=> Cys-Gly + (5-L-Glutamyl)-L-amino acid (R01262, EC 2.3.2.2). Catalysed by gamma-glutamyltranspeptidase / glutathione hydrolase: GGT7, GGT6; gamma-glutamyltranspeptidase / glutathione hydrolase / leukotriene-C4 hydrolase: GGT5.
  (5-L-Glutamyl)-L-amino acid <=> 5-Oxoproline + L-Amino acid (R03749, EC 4.3.2.9). Catalysed by gamma-glutamylcyclotransferase: GGCT.
  Glutathione => Glutathione disulfide. Insulin + 2 Glutathione <=> Reduced insulin + Glutathione disulfide (R02824, EC 1.8.4.2). Catalysed by protein-disulfide reductase (glutathione): TXNDC12 (129655458).
  RX + Glutathione => R-S-Glutathione. RX + Glutathione <=> Halide + R-S-Glutathione (R03522, EC 2.5.1.18). Catalysed by prostaglandin-H2 D-isomerase / glutathione transferase: HPGDS (129657478); glutathione S-transferase kappa 1: GSTK1 (129659611); glutathione transferase: LANCL1 (129646716).
  R-S-Glutathione => R-S-Cysteinylglycine + L-Glutamate. R-S-Glutathione + H2O <=> R-S-Cysteinylglycine + L-Glutamate (R03916, EC 2.3.2.2). Catalysed by gamma-glutamyltranspeptidase / glutathione hydrolase: GGT7, GGT6; gamma-glutamyltranspeptidase / glutathione hydrolase / leukotriene-C4 hydrolase: GGT5.
  R-S-Cysteinylglycine => S-Substituted L-cysteine + Glycine. R-S-Cysteinylglycine + H2O <=> S-Substituted L-cysteine + Glycine (R04951, EC 3.4.11.2). Catalysed by aminopeptidase N: ANPEP.
  S-Substituted L-cysteine + Acetyl-CoA => S-Substituted N-acetyl-L-cysteine. Acetyl-CoA + S-Substituted L-cysteine <=> CoA + S-Substituted N-acetyl-L-cysteine (R04950, EC 2.3.1.80). Catalysed by N-acetyltransferase 8: NAT8 (129622699).
  Glutathione => Glutathione disulfide. Protein dithiol + Glutathione disulfide <=> Protein disulfide + 2 Glutathione (R03915, EC 1.8.4.2). Catalysed by protein-disulfide reductase (glutathione): TXNDC12.
  Glutathione <=> Cys-Gly + 5-Oxoproline (R11861, EC 4.3.2.7). Catalysed by glutathione-specific gamma-glutamylcyclotransferase: CHAC1 (129621242), CHAC2 (129623067).
  Glutathione => Glutathione disulfide. 2 Glutathione + ROOH <=> Glutathione disulfide + H2O + ROH (R12578, EC 1.11.1.27). Catalysed by peroxiredoxin 6: PRDX6 (129653221).
  Spermidine => Spermine. S-Adenosylmethioninamine + Spermidine <=> 5'-Methylthioadenosine + Spermine (R02869, EC 2.5.1.22). Catalysed by spermine synthase: SMS (129640331).
  Tryparedoxin => Tryparedoxin disulfide. 2'-Deoxyribonucleoside diphosphate + Tryparedoxin disulfide + H2O <=> Ribonucleoside diphosphate + Tryparedoxin (R08363, EC 1.17.4.1). Catalysed by ribonucleoside-diphosphate reductase subunit M1: RRM1 (129629148); ribonucleoside-diphosphate reductase subunit M2: RRM2 (129623463), RRM2B (129627005), 129644900.
  Trypanothione => Trypanothione disulfide. 2'-Deoxyribonucleoside diphosphate + Trypanothione disulfide + H2O <=> Ribonucleoside diphosphate + Trypanothione (R08364, EC 1.17.4.1). Catalysed by ribonucleoside-diphosphate reductase subunit M1: RRM1; ribonucleoside-diphosphate reductase subunit M2: RRM2, RRM2B, 129644900.
  NADP+ => NADPH. Isocitrate + NADP+ <=> 2-Oxoglutarate + CO2 + NADPH + H+ (R00267, EC 1.1.1.42). Catalysed by isocitrate dehydrogenase: IDH2 (129634436), IDH1 (129646707).
  NADP+ => NADPH. 6-Phospho-D-gluconate + NADP+ <=> D-Ribulose 5-phosphate + CO2 + NADPH + H+ (R01528, EC 1.1.1.44). Catalysed by 6-phosphogluconate dehydrogenase: PGD (129653065).
  NADP+ => NADPH. beta-D-Glucose 6-phosphate + NADP+ <=> D-Glucono-1,5-lactone 6-phosphate + NADPH + H+ (R02736, EC 1.1.1.363, 1.1.1.49). Catalysed by glucose-6-phosphate 1-dehydrogenase: G6PD (129639556).
  L-Ornithine => Putrescine. L-Ornithine <=> Putrescine + CO2 (R00670, EC 4.1.1.17). Catalysed by ornithine decarboxylase: ODC1 (129623461), 129646175.

Modules complete in this genome:
  Glutathione biosynthesis, glutamate => glutathione (M00118)
